IMP biosynthesis via salvage pathway in Viridibacillus arenosi FSL R5-213

Class: Purine metabolism. Proteins placed by automatic annotation (unreviewed entries).

Sub-pathway: IMP from hypoxanthine
Step 1 of 1: hypoxanthine phosphoribosyltransferase (EC 2.4.2.8). Genes: C176_01850 (W4F650)
  IMP + diphosphate = hypoxanthine + 5-phospho-alpha-D-ribose 1-diphosphate [RHEA:17973]
  GMP + diphosphate = guanine + 5-phospho-alpha-D-ribose 1-diphosphate [RHEA:25424]
